Organism: Zea mays B97
Source: MaizeGDB_E2P2_B97 E2P2 pathway table (computationally predicted pathway/genome database)

Steps:
1. D-glucopyranose 6-phosphate => 1D-myo-inositol 3-monophosphate (EC 5.5.1.4)
   enzyme: inositol-3-phosphate synthase, encoded by Zm00018ab008670, Zm00018ab029280, Zm00018ab079620, Zm00018ab232760, Zm00018ab290060, Zm00018ab352270, Zm00018ab417950, Zm00018ab419960
2. myo-inositol + ATP => H+ + 1D-myo-inositol 3-monophosphate + ADP (EC 2.7.1.64)
   enzyme: inositol 3-kinase, encoded by Zm00018ab058710
3. 1D-myo-inositol 3-monophosphate + ATP => H+ + D-myo-inositol (3,4)-bisphosphate + ADP
   no enzyme is linked to this step in the database
   follows step 1
4. D-myo-inositol (3,4)-bisphosphate + ATP => H+ + D-myo-inositol (3,4,6)-trisphosphate + ADP
   no enzyme is linked to this step in the database
5. D-myo-inositol (3,4,6)-trisphosphate + ATP => H+ + D-myo-inositol (3,4,5,6)-tetrakisphosphate + ADP
   no enzyme is linked to this step in the database
6. D-myo-inositol (3,4,5,6)-tetrakisphosphate + ATP => H+ + D-myo-inositol 1,3,4,5,6-pentakisphosphate + ADP (EC 2.7.1.134)
   enzyme: inositol-tetrakisphosphate 1-kinase, encoded by Zm00018ab025870, Zm00018ab026790, Zm00018ab058060, Zm00018ab224170, Zm00018ab243570, Zm00018ab250840, Zm00018ab334140, Zm00018ab418060
7. ATP + D-myo-inositol 1,3,4,5,6-pentakisphosphate => ADP + phytate + H+ (EC 2.7.1.158)
   enzyme: inositol-pentakisphosphate 2-kinase, encoded by Zm00018ab069570, Zm00018ab454200

Genes (19): Zm00018ab008670, Zm00018ab029280, Zm00018ab079620, Zm00018ab232760, Zm00018ab290060, Zm00018ab352270, Zm00018ab417950, Zm00018ab419960, Zm00018ab058710, Zm00018ab025870, Zm00018ab026790, Zm00018ab058060, Zm00018ab224170, Zm00018ab243570, Zm00018ab250840, Zm00018ab334140, Zm00018ab418060, Zm00018ab069570, Zm00018ab454200

The pathway described above is: 1D-myo-inositol hexakisphosphate biosynthesis III (Spirodela polyrrhiza)

Identifier: PWY-4661
Synonyms: lipid-independent phytic acid biosynthesis; lipid-independent InsP6 biosynthesis; lipid-independent phytate biosynthesis; hexakisphosphate biosynthesis (lipid-independent); phytate biosynthesis
Pathway class: Phytate Biosynthesis
Linked pathways: myo-inositol -> myo-inositol biosynthesis
Evidence in the reference record: computational

Summary (from the reference record of this pathway):
General Information: Phytate (phytic acid) is the most abundant myo-inositol phosphate (hexakisphosphate) in plant cells. Phytate serves as a storage form of myo-inositol, phosphate and mineral nutrients for utilization during seed germination and seedling growth. It is deposited within single-membrane storage organelles referred to as protein bodies and is usually present as mixed complexes with minerals (K+, Mg2+, Ca2+, Fe2+, Zn2+) known as phytin [PMID 11590064, 8744268]. Up to 80% of the total seed phosphorus is stored in phytin [PMID 15700415]. Although phytate is found in large quantities in seeds, it is also present in other plant tissues and organs such as pollen, roots, tuber and turions (for review see [PMID 14568069]). The potential of phytate to form very stable complexes with mineral and proteins confers upon this molecule its notorious antinutritional properties. Humans and monogastric animals lack the hydrolytic phytases in their digestive tract. Therefore, the high concentrations of phytate in food grains and its ability to chelate mineral cations compromise mineral absorption. Undigested phytate in animal waste also contributes to eutrophication and environmental phosphorus pollution [PMID 11590064, 11906835]. Currently, little is known of the biosynthesis of phytate. There appears to be several routes of synthesis: a lipid-dependent route which uses Ins(1,4,5)P3 produced from phosphatidylinositol 4,5-biphosphate hydrolysis by phospholipase C, and a lipid-independent route relying on the phosphorylation of myo-inositol or Ins(3)P. This Pathway in Plants: To date the biosynthesis of phytate following this pathway has only been fully reported in the aquatic monocotyledonous plant Spirodela polyrhiza [PMID 8660287] and differs from that reported in the slime mould Dictyostelium discoideum (which goes via Ins(3,4,5)P3 instead of Ins(3,4,6)P3 in this pathway). The sequence of conversions from Ins(3)P1 to phytate has been evidenced by feeding radiolabeled inositol phosphates to Spirodela polyrhiza. No enzymes are available for this organism. Several enzymes have been characterized in maize where this pathway is likely to occur [PMID 15237968, 12586875, 15918884]. Ins(3)P1 can be obtained from two different routes: the conversion of glucose-6-phosphate or myo-inositol. The first reaction is performed by an Ins(3)P1 synthase (MIPS) [PMID 15237968]. The second reaction is catalyzed by a myo-inositol kinase [PMID 15918884]. The enzymes allowing the conversion of Ins(3)P1 to phytate in this pathway have not been characterized in great detail as yet. However a myo-inositol polyphosphate kinase has been detected in maize which phosphorylates Ins(3,4,5,6)P4. Unfortunately, the exact nature of the kinase activity of this enzyme is not yet know as the reaction product have not been characterized [PMID 12586875].
